Chorismate biosynthesis in Allobosea psychrotolerans

Class: Metabolic intermediate biosynthesis. Proteins placed by automatic annotation (unreviewed entries).

Sub-pathway: chorismate from D-erythrose 4-phosphate and phosphoenolpyruvate
Step 2 of 7: 3-dehydroquinate synthase (EC 4.2.3.4). Genes: aroB (CYD53_12241, A0A2S4LWH4)
  7-phospho-2-dehydro-3-deoxy-D-arabino-heptonate = 3-dehydroquinate + phosphate [RHEA:21968]
Step 3 of 7: 3-dehydroquinate dehydratase (EC 4.2.1.10). Genes: aroQ (CYD53_10990, A0A2S4M6U7), aroQ (CYD53_10229, A0A2S4MKI7), aroQ (CYD53_101357, A0A2S4MQB3)
  3-dehydroquinate = 3-dehydroshikimate + H2O [RHEA:21096]
Step 4 of 7: shikimate dehydrogenase (NADP(+)) (EC 1.1.1.25). Genes: aroE (CYD53_13322, A0A2S4LSN8), CYD53_12325 (A0A2S4LW97), aroE (CYD53_107148, A0A2S4M9R1)
  shikimate + NADP(+) = 3-dehydroshikimate + NADPH + H(+) [RHEA:17737]
Step 5 of 7: shikimate kinase (EC 2.7.1.71). Genes: aroK (CYD53_12242, A0A2S4LWH0)
  shikimate + ATP = 3-phosphoshikimate + ADP + H(+) [RHEA:13121]
Step 6 of 7: 3-phosphoshikimate 1-carboxyvinyltransferase (EC 2.5.1.19). Genes: aroA (CYD53_10963, A0A2S4M6K7), aroA (CYD53_107100, A0A2S4MA04)
  3-phosphoshikimate + phosphoenolpyruvate = 5-O-(1-carboxyvinyl)-3-phosphoshikimate + phosphate [RHEA:21256]
Step 7 of 7: chorismate synthase (EC 4.2.3.5). Genes: aroC (CYD53_10161, A0A2S4MPB3)
  5-O-(1-carboxyvinyl)-3-phosphoshikimate = chorismate + phosphate [RHEA:21020]
